Coenzyme A biosynthesis in Vescimonas coprocola

Class: Cofactor biosynthesis. Proteins placed by automatic annotation (unreviewed entries).

Sub-pathway: CoA from (R)-pantothenate
Step 1 of 5: pantothenate kinase (EC 2.7.1.33). Genes: coaX (MM50RIKEN_08640, A0A810Q6M2)
  (R)-pantothenate + ATP = (R)-4'-phosphopantothenate + ADP + H(+) [RHEA:16373]
Step 4 of 5: pantetheine-phosphate adenylyltransferase (EC 2.7.7.3). Genes: coaD (MM50RIKEN_04970, A0A810PYS1)
  (R)-4'-phosphopantetheine + ATP + H(+) = 3'-dephospho-CoA + diphosphate [RHEA:19801]
Step 5 of 5: dephospho-CoA kinase (EC 2.7.1.24). Genes: coaE (MM50RIKEN_07800, A0A810Q435)
  3'-dephospho-CoA + ATP = ADP + CoA + H(+) [RHEA:18245]
